Organism: Mus musculus

Inferred computationally, by protein orthology, from the curated human pathway; names of forms and residue numbers follow that pathway's proteins.

Steps, following the curated links (steps without a link are placed after those that make their inputs):

Reaction 1: RHAG transports CO2 from extracellular region to cytosol
Equation: CO2 [extracellular region] => CO2 [cytosol]
Enzyme or catalyst: RHAG [plasma membrane], carbon dioxide transmembrane transporter activity
Evidence (PubMed): 19273840, 17712059, 16563834
Follows, from another pathway: IDH3 complex decarboxylates isocitrate; IDH2 dimer decarboxylates isocitrate; OGDH dimer decarboxylates 2-OG
Followed by: step 5, step 3

Reaction 2: AQP1 tetramer transports CO2 from extracellular region to cytosol
Equation: CO2 [extracellular region] => CO2 [cytosol]
Enzyme or catalyst: AQP1 tetramer [plasma membrane], carbon dioxide transmembrane transporter activity
Where:
  AQP1 tetramer = complex of 4 AQP1
Evidence (PubMed): 17012249, 19273840, 12754312, 9486145, 16563834
Follows, from another pathway: IDH3 complex decarboxylates isocitrate; IDH2 dimer decarboxylates isocitrate; OGDH dimer decarboxylates 2-OG
Followed by: step 5, step 3

Reaction 3: CA1:Zn2+,CA2:Zn2+ hydrate CO2 to HCO3-
Equation: H2O + CO2 => H+ + HCO3-
Location: cytosol
Enzyme or catalyst: CA1:Zn2+,CA2:Zn2+, carbonate dehydratase activity (EC 4.2.1.1)
Where:
  HCO3- = hydrogencarbonate
  CA1:Zn2+,CA2:Zn2+ = any of CA1:Zn2+, CA2:Zn2+
  CA1:Zn2+ = complex of Zn2+, CA1
  CA2:Zn2+ = complex of Zn2+, CA2
Evidence (PubMed): 1554744, 6407977, 6433979, 234739, 9336012, 3080418, 6819139, 4994926
Followed by: step 4

Reaction 4: SLC4A1 exchanges cytosolic HCO3- for extracellular Cl-
Equation: Cl- [extracellular region] + HCO3- [cytosol] => Cl- [cytosol] + HCO3- [extracellular region]
Enzyme or catalyst: SLC4A1 dimer [plasma membrane], solute:inorganic anion antiporter activity
Where:
  SLC4A1 dimer = complex of 2 SLC4A1
Evidence (PubMed): 8972395, 12933803, 11606574
Leads on, in another pathway, to: H+ + HCO3- -> H2O + CO2

Reaction 5: Bohr Effect
Equation: 4 H+ + OxyHbA + 4 CO2 => Protonated Carbamino DeoxyHbA + 4 O2
Location: cytosol
Where:
  OxyHbA = complex of 2 Hemoglobin alpha:ferroheme b:oxygen, 2 Hemoglobin beta:ferroheme b:oxygen
  Hemoglobin alpha:ferroheme b:oxygen = complex of O2, HBA1, ferroheme
  ferroheme = ferroheme b(2-)
  Hemoglobin beta:ferroheme b:oxygen = complex of Hbb-bs, O2, ferroheme
  Protonated Carbamino DeoxyHbA = complex of 2 Protonated Carbamino Hemoglobin beta: ferroheme b, 2 Protonated Carbamino Hemoglobin alpha:ferroheme b
  Protonated Carbamino Hemoglobin beta: ferroheme b = complex of ferroheme, Hbb-bs {carboxylated residue at 2, protonated residue}
  Protonated Carbamino Hemoglobin alpha:ferroheme b = complex of CO-H+-HBA1 (Hba), ferroheme
  CO-H+-HBA1 (Hba): with carboxylated residue at 2, protonated residue
Evidence (PubMed): 10529219, 14958, 4514311, 17990881, 16994616, 8300612, 1395, 5656372, 3136125, 4975618, 20162361, 4647257, 16992238, 20230836, 21041929

Reaction 6: CA1:Zn2+,CA2:Zn2+ bind CA inhibitors
Equation: CA1:Zn2+,CA2:Zn2+ + CA inhibitors => CA1:Zn2+,CA2:Zn2+:CA inhibitors
Location: cytosol
Where:
  CA inhibitors = any of methocarbamol, methazolamide, zonisamide, acetazolamide, topiramate, diclofenamide, ethoxzolamide, brinzolamide, dorzolamide, sultiame
  methocarbamol = methocarbamol [Guide to Pharmacology:6829]
  methazolamide = methazolamide [Guide to Pharmacology:6828]
  zonisamide = zonisamide [Guide to Pharmacology:7047]
  acetazolamide = acetazolamide [Guide to Pharmacology:6792]
  topiramate = topiramate [Guide to Pharmacology:6849]
  diclofenamide = diclofenamide [Guide to Pharmacology:6807]
  ethoxzolamide = ethoxzolamide [Guide to Pharmacology:6814]
  brinzolamide = brinzolamide [Guide to Pharmacology:6797]
  dorzolamide = dorzolamide [Guide to Pharmacology:6810]
  sultiame = Sultiame [PubChem Compound:5356]
  CA1:Zn2+,CA2:Zn2+:CA inhibitors = complex of CA1:Zn2+,CA2:Zn2+, CA inhibitors
Evidence (PubMed): 10614682, 9143858, 25937211, 12500287, 18336310, 8875343, 8070313, 19668749, 23514045

Reaction 7: CYB5Rs reduce MetHb to HbA
Equation: MetHb + NADH => H+ + HbA + NAD
Location: cytosol
Enzyme or catalyst: CYB5Rs [endoplasmic reticulum membrane], cytochrome-b5 reductase activity, acting on NAD(P)H (EC 1.6.2.2)
Where:
  MetHb = complex of 2 Hemoglobin alpha:ferriheme b, 2 Hemoglobin beta:ferriheme b
  Hemoglobin alpha:ferriheme b = complex of HBA1, FeHM
  FeHM = ferriheme b
  Hemoglobin beta:ferriheme b = complex of Hbb-bs, FeHM
  HbA = complex of 2 Hemoglobin alpha:ferroheme b, 2 Hemoglobin beta:ferroheme b
  Hemoglobin alpha:ferroheme b = complex of HBA1, ferroheme
  Hemoglobin beta:ferroheme b = complex of Hbb-bs, ferroheme
  CYB5Rs = any of CYB5R1, CYB5R2, CYB5R4, CYB5RL
Evidence (PubMed): 10611283, 15858218, 15131110

Reaction 8: H2O + CO2 -> H+ + HCO3-
Equation: CO2 + H2O => H+ + HCO3-
Location: extracellular region
Enzyme or catalyst: CA4:Zn2+ [plasma membrane], carbonate dehydratase activity (EC 4.2.1.1)
Where:
  CA4:Zn2+ = complex of N-seryl-glycosylphosphatidylinositolethanolamine-CA4 (Ca4), Zn2+
  N-seryl-glycosylphosphatidylinositolethanolamine-CA4 (Ca4): with N-seryl-glycosylphosphatidylinositolethanolamine at 284
Evidence (PubMed): 10090333, 1311094, 9054574, 2111324, 15501038, 9336012
Follows, from another pathway: IDH3 complex decarboxylates isocitrate; IDH2 dimer decarboxylates isocitrate; OGDH dimer decarboxylates 2-OG

Genes (12): Aqp1, Ca1, Ca2, Ca4, Cyb5r1, Cyb5r2, Cyb5r4, Cyb5rl, Hba, Hbb-bs, Rhag, Slc4a1

Pathway: Erythrocytes take up carbon dioxide and release oxygen
Reactome R-MMU-1237044; GO: bicarbonate transport (GO:0015701)

Part of: O2/CO2 exchange in erythrocytes

Evidence (PubMed): 19879980, 15491402, 10747205